A KEGG organism pathway
Organism: Lelliottia amnigena (Prokaryotes > Bacteria > Enterobacteria > Lelliottia)
Projected from a reference pathway through KEGG orthologs, so not all of it need apply to this organism.

Reaction sequence 1:
(1) Phosphoenolpyruvate + D-Erythrose 4-phosphate => 2-Dehydro-3-deoxy-D-arabino-heptonate 7-phosphate. Phosphoenolpyruvate + D-Erythrose 4-phosphate + H2O <=> 2-Dehydro-3-deoxy-D-arabino-heptonate 7-phosphate + Orthophosphate (R01826, EC 2.5.1.54). Catalysed by 3-deoxy-7-phosphoheptulonate synthase: A8A57_06655, A8A57_09140, A8A57_15920.
(2) 2-Dehydro-3-deoxy-D-arabino-heptonate 7-phosphate => 3-Dehydroquinate. 2-Dehydro-3-deoxy-D-arabino-heptonate 7-phosphate <=> 3-Dehydroquinate + Orthophosphate (R03083, EC 4.2.3.4). Catalysed by 3-dehydroquinate synthase: A8A57_19785.
(3) 3-Dehydroquinate <=> 3-Dehydroshikimate. 3-Dehydroquinate <=> 3-Dehydroshikimate + H2O (R03084, EC 4.2.1.10). Catalysed by 3-dehydroquinate dehydratase II: A8A57_19185.
(4) 3-Dehydroshikimate <=> Shikimate. Shikimate + NADP+ <=> 3-Dehydroshikimate + NADPH + H+ (R02413, EC 1.1.1.25). Catalysed by shikimate dehydrogenase: A8A57_19325.
(5) Shikimate => Shikimate 3-phosphate. ATP + Shikimate <=> ADP + Shikimate 3-phosphate (R02412, EC 2.7.1.71). Catalysed by shikimate kinase: A8A57_04550, A8A57_19790.
(6) Shikimate 3-phosphate <=> 5-O-(1-Carboxyvinyl)-3-phosphoshikimate. Phosphoenolpyruvate + Shikimate 3-phosphate <=> Orthophosphate + 5-O-(1-Carboxyvinyl)-3-phosphoshikimate (R03460, EC 2.5.1.19). Catalysed by 3-phosphoshikimate 1-carboxyvinyltransferase: A8A57_07680.
(7) 5-O-(1-Carboxyvinyl)-3-phosphoshikimate => Chorismate. 5-O-(1-Carboxyvinyl)-3-phosphoshikimate <=> Chorismate + Orthophosphate (R01714, EC 4.2.3.5). Catalysed by chorismate synthase: A8A57_14960.

Reaction sequence 2:
(1) Chorismate => Anthranilate. Chorismate + Ammonia <=> Anthranilate + Pyruvate + H2O (R00985, EC 4.1.3.27). Catalysed by anthranilate synthase component I: A8A57_11835; anthranilate synthase/phosphoribosyltransferase: A8A57_11840. Alternatively: Chorismate + L-Glutamine <=> Anthranilate + Pyruvate + L-Glutamate (R00986, EC 4.1.3.27). Catalysed by anthranilate synthase component I: A8A57_11835; anthranilate synthase/phosphoribosyltransferase: A8A57_11840.
(2) Anthranilate <=> N-(5-Phospho-D-ribosyl)anthranilate. N-(5-Phospho-D-ribosyl)anthranilate + Diphosphate <=> Anthranilate + 5-Phospho-alpha-D-ribose 1-diphosphate (R01073, EC 2.4.2.18). Catalysed by anthranilate synthase/phosphoribosyltransferase: A8A57_11840.
(3) N-(5-Phospho-D-ribosyl)anthranilate <=> 1-(2-Carboxyphenylamino)-1-deoxy-D-ribulose 5-phosphate (R03509, EC 5.3.1.24). Catalysed by indole-3-glycerol phosphate synthase / phosphoribosylanthranilate isomerase: A8A57_11845.
(4) 1-(2-Carboxyphenylamino)-1-deoxy-D-ribulose 5-phosphate <=> Indoleglycerol phosphate. 1-(2-Carboxyphenylamino)-1-deoxy-D-ribulose 5-phosphate <=> Indoleglycerol phosphate + CO2 + H2O (R03508, EC 4.1.1.48). Catalysed by indole-3-glycerol phosphate synthase / phosphoribosylanthranilate isomerase: A8A57_11845.
(5) Indoleglycerol phosphate <=> L-Tryptophan. L-Serine + Indoleglycerol phosphate <=> L-Tryptophan + D-Glyceraldehyde 3-phosphate + H2O (R02722, EC 4.2.1.20). Catalysed by tryptophan synthase alpha chain: A8A57_11855; tryptophan synthase beta chain: A8A57_11850.

Reaction sequence 3:
(1) Chorismate <=> Prephenate (R01715, EC 5.4.99.5). Catalysed by chorismate mutase / prephenate dehydratase: A8A57_15905; chorismate mutase / prephenate dehydrogenase: tyrA (A8A57_15915).
(2) Prephenate => Phenylpyruvate. Prephenate <=> Phenylpyruvate + H2O + CO2 (R01373, EC 4.2.1.51). Catalysed by chorismate mutase / prephenate dehydratase: A8A57_15905.
(3) Phenylpyruvate <=> L-Phenylalanine. L-Phenylalanine + 2-Oxoglutarate <=> Phenylpyruvate + L-Glutamate (R00694, EC 2.6.1.1, 2.6.1.57, 2.6.1.9). Catalysed by aspartate aminotransferase: A8A57_07775; histidinol-phosphate aminotransferase: A8A57_13695; aromatic-amino-acid transaminase: A8A57_01515.

Reaction sequence 4:
(1) Chorismate <=> Prephenate. Reaction R01715 (A8A57_15905, tyrA), as in step 1 of reaction sequence 3.
(2) Prephenate <=> 3-(4-Hydroxyphenyl)pyruvate. Prephenate + NAD+ <=> 3-(4-Hydroxyphenyl)pyruvate + CO2 + NADH + H+ (R01728, EC 1.3.1.12). Catalysed by chorismate mutase / prephenate dehydrogenase: tyrA.
(3) 3-(4-Hydroxyphenyl)pyruvate <=> L-Tyrosine. L-Tyrosine + 2-Oxoglutarate <=> 3-(4-Hydroxyphenyl)pyruvate + L-Glutamate (R00734, EC 2.6.1.1, 2.6.1.57, 2.6.1.9). Catalysed by aspartate aminotransferase: A8A57_07775; histidinol-phosphate aminotransferase: A8A57_13695; aromatic-amino-acid transaminase: A8A57_01515.

Further reactions:
Prephenate => L-Arogenate. Oxaloacetate + L-Arogenate <=> L-Aspartate + Prephenate (R01731, EC 2.6.1.57). Catalysed by aromatic-amino-acid transaminase: A8A57_01515.
L-Arogenate => L-Phenylalanine. L-Arogenate <=> L-Phenylalanine + H2O + CO2 (R00691, EC 4.2.1.51). Catalysed by chorismate mutase / prephenate dehydratase: A8A57_15905.
Shikimate <=> 3-Dehydroshikimate. Shikimate + PQQ <=> 3-Dehydroshikimate + PQQH2 (R02415, EC 1.1.5.8). Catalysed by quinate dehydrogenase (quinone): A8A57_10460.
Indoleglycerol phosphate <=> Indole. Indoleglycerol phosphate <=> Indole + D-Glyceraldehyde 3-phosphate (R02340, EC 4.2.1.20). Catalysed by tryptophan synthase alpha chain: A8A57_11855; tryptophan synthase beta chain: A8A57_11850.
Indole => L-Tryptophan. L-Serine + Indole <=> L-Tryptophan + H2O (R00674, EC 4.2.1.20). Catalysed by tryptophan synthase alpha chain: A8A57_11855; tryptophan synthase beta chain: A8A57_11850.
Quinate <=> 3-Dehydroquinate. Quinate + PQQ <=> PQQH2 + 3-Dehydroquinate (R01873, EC 1.1.5.8). Catalysed by quinate dehydrogenase (quinone): A8A57_10460.

This pathway is Phenylalanine, tyrosine and tryptophan biosynthesis - Lelliottia amnigena.
KEGG pathway laz00400
Class: Metabolism > Amino acid metabolism

Modules complete in this genome:
Shikimate pathway, phosphoenolpyruvate + erythrose-4P => chorismate (M00022)
Tryptophan biosynthesis, chorismate => tryptophan (M00023)
Phenylalanine biosynthesis, chorismate => phenylpyruvate => phenylalanine (M00024)
Tyrosine biosynthesis, chorismate => HPP => tyrosine (M00025)
